Tetrahydrofolate biosynthesis in Haloferax gibbonsii ATCC 33959

Class: Cofactor biosynthesis. Proteins placed by automatic annotation (unreviewed entries).

Sub-pathway: 2-amino-4-hydroxy-6-hydroxymethyl-7,8-dihydropteridine diphosphate from 7,8-dihydroneopterin triphosphate
Step 3 of 4: dihydroneopterin aldolase (EC 4.1.2.25). Genes: mptD (C454_05202, M0HGL6)
  7,8-dihydroneopterin = 6-hydroxymethyl-7,8-dihydropterin + glycolaldehyde [RHEA:10540]
Step 4 of 4: 2-amino-4-hydroxy-6-hydroxymethyldihydropteridine diphosphokinase (EC 2.7.6.3). Genes: mptE (C454_08029, M0HAU9)
  6-hydroxymethyl-7,8-dihydropterin + ATP = (7,8-dihydropterin-6-yl)methyl diphosphate + AMP + H(+) [RHEA:11412]
